Pathway: Betalain biosynthesis - Cicer arietinum (chickpea)
KEGG pathway cam00965
Organism: Cicer arietinum (chickpea) (Eukaryotes > Plants > Eudicots > Pea family)
Genes are placed on KEGG's reference pathway by orthology. The organism may not use every step.
Class: Metabolism > Biosynthesis of other secondary metabolites

Reactions
- 3,4-Dihydroxy-L-phenylalanine => 4,5-seco-Dopa. 3,4-Dihydroxy-L-phenylalanine + Oxygen <=> 4,5-seco-Dopa (R08836, EC 1.13.11.-). Catalysed by 4,5-DOPA dioxygenase extradiol: 101499047, 101505085.
- 3,4-Dihydroxy-L-phenylalanine => Dopamine. 3,4-Dihydroxy-L-phenylalanine <=> Dopamine + CO2 (R02080, EC 4.1.1.28). Catalysed by aromatic-L-amino-acid/L-tryptophan decarboxylase: 101505513, 101515494.
